Sulfate assimilation in Ophiocordyceps australis

Class: Sulfur metabolism. Proteins placed by automatic annotation (unreviewed entries).

Member: sulfate adenylyltransferase (EC 2.7.7.4); adenylyl-sulfate kinase (EC 2.7.1.25). Genes: MET3 (CDD81_3393, A0A2C5XXF7)
  sulfate + ATP + H(+) = adenosine 5'-phosphosulfate + diphosphate [RHEA:18133]
  adenosine 5'-phosphosulfate + ATP = 3'-phosphoadenylyl sulfate + ADP + H(+) [RHEA:24152]
Member: adenylyl-sulfate kinase (EC 2.7.1.25); sulfate adenylyltransferase (EC 2.7.7.4). Genes: MET3 (CDD82_3651, A0A2C5ZD54)
  adenosine 5'-phosphosulfate + ATP = 3'-phosphoadenylyl sulfate + ADP + H(+) [RHEA:24152]
  sulfate + ATP + H(+) = adenosine 5'-phosphosulfate + diphosphate [RHEA:18133]
